Riboflavin biosynthesis in Cytobacillus solani

Class: Cofactor biosynthesis. Proteins placed by automatic annotation (unreviewed entries).

Sub-pathway: 2-hydroxy-3-oxobutyl phosphate from D-ribulose 5-phosphate
Step 1 of 1: 3,4-dihydroxy-2-butanone-4-phosphate synthase (EC 4.1.99.12); GTP cyclohydrolase II (EC 3.5.4.25). Genes: ribBA (AN957_16885, A0A0Q3VHY7)
  D-ribulose 5-phosphate = (2S)-2-hydroxy-3-oxobutyl phosphate + formate + H(+) [RHEA:18457]
  GTP + 4 H2O = 2,5-diamino-6-hydroxy-4-(5-phosphoribosylamino)-pyrimidine + formate + 2 phosphate + 3 H(+) [RHEA:23704]

Sub-pathway: 5-amino-6-(D-ribitylamino)uracil from GTP
Step 2 of 4: diaminohydroxyphosphoribosylaminopyrimidine deaminase (EC 3.5.4.26); 5-amino-6-(5-phosphoribosylamino)uracil reductase (EC 1.1.1.193). Genes: AN957_16895 (A0A0Q3T9Q3)
  2,5-diamino-6-hydroxy-4-(5-phosphoribosylamino)-pyrimidine + H2O + H(+) = 5-amino-6-(5-phospho-D-ribosylamino)uracil + NH4(+) [RHEA:21868]
  5-amino-6-(5-phospho-D-ribitylamino)uracil + NADP(+) = 5-amino-6-(5-phospho-D-ribosylamino)uracil + NADPH + H(+) [RHEA:17845]

Sub-pathway: riboflavin from 2-hydroxy-3-oxobutyl phosphate and 5-amino-6-(D-ribitylamino)uracil
Step 1 of 2: 6,7-dimethyl-8-ribityllumazine synthase (EC 2.5.1.78). Genes: ribH (AN957_16880, A0A0Q3VIF7)
  (2S)-2-hydroxy-3-oxobutyl phosphate + 5-amino-6-(D-ribitylamino)uracil = 6,7-dimethyl-8-(1-D-ribityl)lumazine + phosphate + 2 H2O + H(+) [RHEA:26152]
